MapMan bin: Protein biosynthesis > translation elongation > eEF1 aminoacyl-tRNA binding factor activity > aminoacyl-tRNA binding factor (eEF1A)
Species: Setaria italica
Database: MapMan bin assignment (PLAZA 5.0)
Identifier: 17.5.1.1
Parent bin: Protein biosynthesis > translation elongation > eEF1 aminoacyl-tRNA binding factor activity

Genes assigned to this bin (10):
Seita.2G418000, Seita.3G264800, Seita.3G264900, Seita.3G265400, Seita.3G265500, Seita.3G265600, Seita.3G265700, Seita.3G265900, Seita.9G442900, Seita.9G443000
